MapMan bin: Cytoskeleton organisation > microtubular network > microtubule Tubulin heterodimer formation
Species: Cenchrus purpureus
Database: MapMan bin assignment (PLAZA 5.0)
Identifier: 20.1.2
Parent bin: Cytoskeleton organisation > microtubular network
Child terms with annotated genes: Cytoskeleton organisation > microtubular network > microtubule Tubulin heterodimer formation > gamma-Tubulin Ring Complex (gamma-TuRC) (20); Cytoskeleton organisation > microtubular network > microtubule Tubulin heterodimer formation > Augmin gamma-Tubulin Ring Complex recruiting complex (24); Cytoskeleton organisation > microtubular network > microtubule Tubulin heterodimer formation > CCT-interacting tubulin folding cofactor (PLP3) (3)

Cytoskeleton organisation > microtubular network > microtubule Tubulin heterodimer formation > gamma-Tubulin Ring Complex (gamma-TuRC) (20):
GWHGAORA047801, GWHGAORA039260, GWHGAORA062672, GWHGAORA051127, GWHGAORA019465, GWHGAORA023313, GWHGAORA023307, GWHGAORA062228, GWHGAORA021818, GWHGAORA051156, GWHGAORA007968, GWHGAORA065423, GWHGAORA065422, GWHGAORA033278, GWHGAORA047781, GWHGAORA022370, GWHGAORA034851, GWHGAORA021817, GWHGAORA039274, GWHGAORA014435

Cytoskeleton organisation > microtubular network > microtubule Tubulin heterodimer formation > Augmin gamma-Tubulin Ring Complex recruiting complex (24):
GWHGAORA036186, GWHGAORA008222, GWHGAORA058054, GWHGAORA023694, GWHGAORA012564, GWHGAORA012733, GWHGAORA044820, GWHGAORA036108, GWHGAORA012543, GWHGAORA014998, GWHGAORA050296, GWHGAORA064645, GWHGAORA019849, GWHGAORA017058, GWHGAORA045578, GWHGAORA030786, GWHGAORA030772, GWHGAORA008090, GWHGAORA045600, GWHGAORA053312, GWHGAORA046903, GWHGAORA019835, GWHGAORA047668, GWHGAORA020337

Cytoskeleton organisation > microtubular network > microtubule Tubulin heterodimer formation > CCT-interacting tubulin folding cofactor (PLP3) (3):
GWHGAORA001159, GWHGAORA001223, GWHGAORA043405
